Bradi4g28280 targets
Brachypodium distachyon, PlantRegMap

Method: promoter motif matches that lie in conserved elements or pass the FunTFBS conservation filter

Targets with a functional binding site (FunTFBS) (5):
Bradi1g52000, Bradi2g55310, Bradi3g20860, Bradi3g42670, Bradi4g10682

Targets with a motif in a conserved element (42):
Bradi3g41900, Bradi1g76960, Bradi3g28160, Bradi1g66200, Bradi1g55780, Bradi2g44035, Bradi1g55250, Bradi3g48520, Bradi3g57040, Bradi2g04240, Bradi2g39320, Bradi1g25622, Bradi1g60910, Bradi1g29210, Bradi2g51430, Bradi3g38120, Bradi4g40357, Bradi5g10640, Bradi1g49130, Bradi1g23257, Bradi3g47960, Bradi1g19710, Bradi1g15650, Bradi2g08174, Bradi5g12395,
Bradi4g37147, Bradi1g25090, Bradi5g14940, Bradi5g20620, Bradi2g11140, Bradi3g52185, Bradi2g46957, Bradi2g08700, Bradi4g40430, Bradi2g55550, Bradi1g25890, Bradi1g25630, Bradi2g62310, Bradi2g39480, Bradi5g23260, Bradi4g32027, Bradi2g31760
